3,4-dihydroxybenzoate biosynthesis in Xylaria hypoxylon

Class: Aromatic compound metabolism. Proteins placed by automatic annotation (unreviewed entries).

Sub-pathway: 3,4-dihydroxybenzoate from 3-dehydroquinate
Step 1 of 2: 3-dehydroquinate dehydratase (EC 4.2.1.10). Genes: qutE (E0Z10_g2367, A0A4Z0Z665)
  3-dehydroquinate = 3-dehydroshikimate + H2O [RHEA:21096]
